Coenzyme metabolism > coenzyme A synthesis > pantothenate synthesis > pantoate:beta-alanine ligase
Cyanidioschyzon merolae, MapMan bin assignment (Mercator4 X4, Ensembl Plants 39)

Identifier: 7.4.1.2
Parent bin: Coenzyme metabolism > coenzyme A synthesis > pantothenate synthesis

Genes assigned to this bin (1):
- CYME_CMH138C (pantoate--beta-alanine ligase)
